L-proline degradation into L-glutamate in Streptomyces pristinaespiralis ATCC 25486

Class: Amino-acid degradation. Proteins placed by automatic annotation (unreviewed entries).

Sub-pathway: L-glutamate from L-proline
Step 1 of 2: proline dehydrogenase (EC 1.5.5.2). Genes: SSDG_03374 (B5HDZ0)
  L-proline + a quinone = (S)-1-pyrroline-5-carboxylate + a quinol + H(+) [RHEA:23784]
Step 2 of 2: L-glutamate gamma-semialdehyde dehydrogenase (EC 1.2.1.88). Genes: SSDG_03375 (B5HDZ1)
  L-glutamate 5-semialdehyde + NAD(+) + H2O = L-glutamate + NADH + 2 H(+) [RHEA:30235]
